# Tryptophan metabolism - Metabacillus litoralis
KEGG pathway mlit00380
Organism: Metabacillus litoralis (Prokaryotes > Bacteria > Bacilli > Metabacillus)
Genes are placed on KEGG's reference pathway by orthology. The organism may not use every step.
Class: Metabolism > Amino acid metabolism

## Reactions
  Anthranilate => 3-Hydroxyanthranilate. Anthranilate + FADH2 + Oxygen <=> 3-Hydroxyanthranilate + FAD + H2O (R09517, EC 1.14.14.8). Catalysed by FAD reductase [NAD(P)H]: KDJ21_024660.
  3-Hydroxyanthranilate => Cinnavalininate. 2 3-Hydroxyanthranilate + 4 Oxygen <=> Cinnavalininate + 2 Superoxide + 2 Hydrogen peroxide + 2 H+ (R02670, EC 1.11.1.21, 1.11.1.6). Catalysed by catalase: KDJ21_001190, KDJ21_020165; catalase-peroxidase: katG (KDJ21_003010).
  Indole-3-acetaldehyde => Indole-3-acetate. Indole-3-acetaldehyde + NAD+ + H2O <=> Indole-3-acetate + NADH + H+ (R02678, EC 1.2.1.3). Catalysed by aldehyde dehydrogenase (NAD+): KDJ21_009360, KDJ21_019820, KDJ21_025220.
  (Indol-3-yl)acetamide => Indole-3-acetate. (Indol-3-yl)acetamide + H2O <=> Indole-3-acetate + Ammonia (R03096, EC 3.5.1.4). Catalysed by amidase: KDJ21_000750, KDJ21_003090, KDJ21_009325, KDJ21_024470, KDJ21_025560.
  2-Oxoadipate => Glutaryl-CoA. 2-Oxoadipate + CoA + NAD+ <=> Glutaryl-CoA + CO2 + NADH + H+ (R01933, EC 1.2.1.-). Catalysed by dihydrolipoyl dehydrogenase: lpdA (KDJ21_013900), lpdA (KDJ21_019010), lpdA (KDJ21_022055); 2-oxoglutarate dehydrogenase E2 component (dihydrolipoamide succinyltransferase): odhB (KDJ21_015565).
  Acetoacetyl-CoA => Acetyl-CoA. 2 Acetyl-CoA <=> CoA + Acetoacetyl-CoA (R00238, EC 2.3.1.9). Catalysed by acetyl-CoA C-acetyltransferase: KDJ21_000610, KDJ21_006325, KDJ21_016145, KDJ21_016155, KDJ21_025255.
  5-Hydroxyindoleacetaldehyde => 5-Hydroxyindoleacetate. 5-Hydroxyindoleacetaldehyde + NAD+ + H2O <=> 5-Hydroxyindoleacetate + H+ + NADH (R04903, EC 1.2.1.3). Catalysed by aldehyde dehydrogenase (NAD+): KDJ21_009360, KDJ21_019820, KDJ21_025220.
